Phosphotransferase system (PTS) - Corynebacterium maris
KEGG pathway cmd02060
Organism: Corynebacterium maris (Prokaryotes > Bacteria > Actinomycetota > Corynebacterium)
Derived from the reference map by orthology, which does not show that the pathway is active here.
Class: Environmental Information Processing > Membrane transport

## Interactions and regulation (reference wiring, genes placed by orthology)
  B841_03500 [ptsI] activates B841_07715 [ptsH] by phosphorylation.
  B841_07710 [fruK] is linked to beta-D-Fructose 1,6-bisphosphate (relation type not given).

## Genes
  B841_03500: phosphoenolpyruvate-protein phosphotransferase [K08483; EC 2.7.3.9]
  B841_07715: phosphocarrier protein HPr [K02784]
  B841_07710: 1-phosphofructokinase [K00882; EC 2.7.1.56]
